UMP biosynthesis via de novo pathway in Mycolicibacterium brisbanense

Class: Pyrimidine metabolism. Proteins placed by automatic annotation (unreviewed entries).

Sub-pathway: (S)-dihydroorotate from bicarbonate
Step 1 of 3: carbamoyl-phosphate synthase (glutamine-hydrolyzing) (EC 6.3.5.5); glutaminase (EC 3.5.1.2). Genes: carA (RMCB_6190, A0A100W5Q8)
  hydrogencarbonate + L-glutamine + 2 ATP + H2O = carbamoyl phosphate + L-glutamate + 2 ADP + phosphate + 2 H(+) [RHEA:18633]
  L-glutamine + H2O = L-glutamate + NH4(+) [RHEA:15889]
Step 1 of 3: carbamoyl-phosphate synthase (glutamine-hydrolyzing) (EC 6.3.5.5); carbamoyl-phosphate synthase (ammonia) (EC 6.3.4.16). Genes: carB (RMCB_6191, A0A100W5Q3)
  hydrogencarbonate + L-glutamine + 2 ATP + H2O = carbamoyl phosphate + L-glutamate + 2 ADP + phosphate + 2 H(+) [RHEA:18633]
  hydrogencarbonate + NH4(+) + 2 ATP = carbamoyl phosphate + 2 ADP + phosphate + 2 H(+) [RHEA:18029]
Step 2 of 3: aspartate carbamoyltransferase (EC 2.1.3.2). Genes: pyrB (RMCB_6187, A0A100W5R2)
  carbamoyl phosphate + L-aspartate = N-carbamoyl-L-aspartate + phosphate + H(+) [RHEA:20013]
Step 3 of 3: dihydroorotase (EC 3.5.2.3). Genes: pyrC (RMCB_6188, A0A100W5R0)
  (S)-dihydroorotate + H2O = N-carbamoyl-L-aspartate + H(+) [RHEA:24296]

Sub-pathway: orotate from (S)-dihydroorotate (quinone route)
Step 1 of 1: dihydroorotate dehydrogenase (quinone) (EC 1.3.5.2). Genes: pyrD (RMCB_4314, A0A100W251)
  (S)-dihydroorotate + a quinone = orotate + a quinol [RHEA:30187]

Sub-pathway: UMP from orotate
Step 1 of 2: orotate phosphoribosyltransferase (EC 2.4.2.10). Genes: pyrE (RMCB_5079, A0A100W3K9)
  orotidine 5'-phosphate + diphosphate = orotate + 5-phospho-alpha-D-ribose 1-diphosphate [RHEA:10380]
Step 2 of 2: orotidine-5'-phosphate decarboxylase (EC 4.1.1.23). Genes: pyrF (RMCB_6192, A0A100W5R4)
  orotidine 5'-phosphate + H(+) = UMP + CO2 [RHEA:11596]
